Organism: Limosilactobacillus reuteri subsp. reuteri. Proteins placed by automatic annotation (unreviewed entries).

Sub-pathway: (S)-malate from fumarate
Step 1 of 1: fumarate hydratase (EC 4.2.1.2). Genes: fumC (Lreu_1531, A5VLQ2)
  (S)-malate = fumarate + H2O [RHEA:12460]

Pathway: tricarboxylic acid cycle (carbohydrate metabolism) in Limosilactobacillus reuteri subsp. reuteri.
